A KEGG organism pathway
Organism: Lactococcus garvieae Lg2 (Prokaryotes > Bacteria > Bacilli > Lactococcus)
Projected from a reference pathway through KEGG orthologs, so not all of it need apply to this organism.

Reaction sequence 1
1) Tetrahydrofolate <=> 5,10-Methylenetetrahydrofolate. 5,10-Methylenetetrahydrofolate + Glycine + H2O <=> Tetrahydrofolate + L-Serine (R00945, EC 2.1.2.1). Catalysed by glycine hydroxymethyltransferase: LCGL_1549.
2) 5,10-Methylenetetrahydrofolate <=> 5,10-Methenyltetrahydrofolate. 5,10-Methylenetetrahydrofolate + NADP+ <=> 5,10-Methenyltetrahydrofolate + NADPH (R01220, EC 1.5.1.5). Catalysed by methylenetetrahydrofolate dehydrogenase (NADP+) / methenyltetrahydrofolate cyclohydrolase: LCGL_0585.
3) 5,10-Methenyltetrahydrofolate <=> 10-Formyltetrahydrofolate. 5,10-Methenyltetrahydrofolate + H2O <=> 10-Formyltetrahydrofolate + H+ (R01655, EC 3.5.4.9). Catalysed by methylenetetrahydrofolate dehydrogenase (NADP+) / methenyltetrahydrofolate cyclohydrolase: LCGL_0585.
4) 10-Formyltetrahydrofolate <=> Tetrahydrofolate. Tetrahydrofolate + Formate + ATP <=> ADP + Orthophosphate + 10-Formyltetrahydrofolate (R00943, EC 6.3.4.3). Catalysed by formate--tetrahydrofolate ligase: LCGL_0741.

Further reactions
- L-Methionine => S-Adenosyl-L-methionine. Orthophosphate + Diphosphate + S-Adenosyl-L-methionine <=> ATP + L-Methionine + H2O (R00177, EC 2.5.1.6). Catalysed by S-adenosylmethionine synthetase: LCGL_1659.
- 5,10-Methylenetetrahydrofolate <=> Dihydrofolate. dUMP + 5,10-Methylenetetrahydrofolate <=> Dihydrofolate + dTMP (R02101, EC 2.1.1.45). Catalysed by thymidylate synthase: LCGL_1207.
- Dihydrofolate <=> Tetrahydrofolate. Tetrahydrofolate + NAD+ <=> Dihydrofolate + NADH + H+ (R00936, EC 1.5.1.3). Catalysed by dihydrofolate reductase: LCGL_1008.
- Dihydrofolate <=> Tetrahydrofolate. Tetrahydrofolate + NADP+ <=> Dihydrofolate + NADPH + H+ (R00939, EC 1.5.1.3). Catalysed by dihydrofolate reductase: LCGL_1008.
- Folinic acid => 5,10-Methenyltetrahydrofolate. ATP + Folinic acid + H+ <=> ADP + Orthophosphate + 5,10-Methenyltetrahydrofolate (R02301, EC 6.3.3.2). Catalysed by 5-formyltetrahydrofolate cyclo-ligase: LCGL_0083.
- 5,10-Methenyltetrahydrofolate => Tetrahydrofolate. 5'-Phosphoribosylglycinamide + 5,10-Methenyltetrahydrofolate + H2O <=> 5'-Phosphoribosyl-N-formylglycinamide + Tetrahydrofolate (R04326, EC 2.1.2.2). Catalysed by phosphoribosylglycinamide formyltransferase 1: LCGL_1198.
- 10-Formyltetrahydrofolate <=> Tetrahydrofolate. 10-Formyltetrahydrofolate + 5'-Phosphoribosylglycinamide <=> Tetrahydrofolate + 5'-Phosphoribosyl-N-formylglycinamide (R04325, EC 2.1.2.2). Catalysed by phosphoribosylglycinamide formyltransferase 1: LCGL_1198.
- 10-Formyltetrahydrofolate <=> Tetrahydrofolate. 10-Formyltetrahydrofolate + 1-(5'-Phosphoribosyl)-5-amino-4-imidazolecarboxamide <=> Tetrahydrofolate + 1-(5'-Phosphoribosyl)-5-formamido-4-imidazolecarboxamide (R04560, EC 2.1.2.3). Catalysed by phosphoribosylaminoimidazolecarboxamide formyltransferase / IMP cyclohydrolase: LCGL_1197.
- Folate => Tetrahydrofolate. Tetrahydrofolate + 2 NAD+ <=> Folate + 2 NADH + 2 H+ (R00937, EC 1.5.1.3). Catalysed by dihydrofolate reductase: LCGL_1008.
- Folate => Tetrahydrofolate. Tetrahydrofolate + 2 NADP+ <=> Folate + 2 NADPH + 2 H+ (R00940, EC 1.5.1.3). Catalysed by dihydrofolate reductase: LCGL_1008.
- Folate <=> Dihydrofolate. Dihydrofolate + NAD+ <=> Folate + NADH + H+ (R02235, EC 1.5.1.3). Catalysed by dihydrofolate reductase: LCGL_1008.
- Folate <=> Dihydrofolate. Dihydrofolate + NADP+ <=> Folate + NADPH + H+ (R02236, EC 1.5.1.3). Catalysed by dihydrofolate reductase: LCGL_1008.

Other genes on the map
- LCGL_0029: dihydrolipoamide dehydrogenase E3 subunit [K00382; EC 1.8.1.4]

The pathway described above: One carbon pool by folate - Lactococcus garvieae Lg2
KEGG pathway lgv00670
Class: Metabolism > Metabolism of cofactors and vitamins

Modules complete in this genome
- Tetrahydrofolate biosynthesis, GTP => THF (M00126)
- C1-unit interconversion, prokaryotes (M00140)
